A KEGG organism pathway
Organism: Citrifermentans bremense (Prokaryotes > Bacteria > Thermodesulfobacteriota > Citrifermentans)
Projected from a reference pathway through KEGG orthologs, so not all of it need apply to this organism.

Reaction sequence 1 (genes listed for only part of it)
Step 1: Sulfur-carrier protein => Adenylyl-[sulfur-carrier protein]. Reaction R07459. No gene is listed for this step.
Step 2: Adenylyl-[sulfur-carrier protein] => Thiocarboxy-[sulfur-carrier protein]. Reaction R07461. No gene is listed for this step.
Step 3: New starting compound: L-Tyrosine => Iminoglycine. Reaction R10246. No gene is listed for this step.
Step 4: 1-Deoxy-D-xylulose 5-phosphate + Iminoglycine + Thiocarboxy-[sulfur-carrier protein] => 2-[(2R,5Z)-2-Carboxy-4-methylthiazol-5(2H)-ylidene]ethyl phosphate. 1-Deoxy-D-xylulose 5-phosphate + Iminoglycine + Thiocarboxy-[sulfur-carrier protein] <=> 2-[(2R,5Z)-2-Carboxy-4-methylthiazol-5(2H)-ylidene]ethyl phosphate + Sulfur-carrier protein + 2 H2O (R10247, EC 2.8.1.10). Catalysed by thiazole synthase: thiG (GEOBRER4_06600).
Step 5: 2-[(2R,5Z)-2-Carboxy-4-methylthiazol-5(2H)-ylidene]ethyl phosphate => 2-(2-Carboxy-4-methylthiazol-5-yl)ethyl phosphate. Reaction R09977. No gene is listed for this step.
Step 6: New starting compound: Aminoimidazole ribotide => 4-Amino-2-methyl-5-(phosphooxymethyl)pyrimidine. Aminoimidazole ribotide + S-Adenosyl-L-methionine <=> 4-Amino-2-methyl-5-(phosphooxymethyl)pyrimidine + 5'-Deoxyadenosine + L-Methionine + Formate + CO (R03472, EC 4.1.99.17). Catalysed by phosphomethylpyrimidine synthase: thiC-1 (GEOBRER4_33960).
Step 7: 4-Amino-2-methyl-5-(phosphooxymethyl)pyrimidine => 4-Amino-5-hydroxymethyl-2-methylpyrimidine diphosphate. ATP + 4-Amino-2-methyl-5-(phosphooxymethyl)pyrimidine <=> ADP + 4-Amino-5-hydroxymethyl-2-methylpyrimidine diphosphate (R04509, EC 2.7.4.7). Catalysed by hydroxymethylpyrimidine kinase / phosphomethylpyrimidine kinase / thiamine-phosphate diphosphorylase: thiDE (GEOBRER4_33950).
Step 8: 4-Amino-5-hydroxymethyl-2-methylpyrimidine diphosphate + 2-(2-Carboxy-4-methylthiazol-5-yl)ethyl phosphate => Thiamin monophosphate. 4-Amino-5-hydroxymethyl-2-methylpyrimidine diphosphate + 2-(2-Carboxy-4-methylthiazol-5-yl)ethyl phosphate <=> Thiamin monophosphate + Diphosphate + CO2 (R10712, EC 2.5.1.3). Catalysed by thiamine-phosphate pyrophosphorylase: thiE (GEOBRER4_06590); hydroxymethylpyrimidine kinase / phosphomethylpyrimidine kinase / thiamine-phosphate diphosphorylase: thiDE.
Step 9: Thiamin monophosphate => Thiamin diphosphate. ATP + Thiamin monophosphate <=> ADP + Thiamin diphosphate (R00617, EC 2.7.4.16). Catalysed by thiamine-monophosphate kinase: thiL (GEOBRER4_06110).

Reaction sequence 2 (genes listed for only part of it)
Step 1: 5-(2-Hydroxyethyl)-4-methylthiazole => 4-Methyl-5-(2-phosphooxyethyl)thiazole. Reaction R04448. No gene is listed for this step.
Step 2: New starting compound: 4-Amino-5-hydroxymethyl-2-methylpyrimidine => 4-Amino-2-methyl-5-(phosphooxymethyl)pyrimidine. ATP + 4-Amino-5-hydroxymethyl-2-methylpyrimidine <=> ADP + 4-Amino-2-methyl-5-(phosphooxymethyl)pyrimidine (R03471, EC 2.7.1.49). Catalysed by hydroxymethylpyrimidine kinase / phosphomethylpyrimidine kinase / thiamine-phosphate diphosphorylase: thiDE.
Step 3: 4-Amino-2-methyl-5-(phosphooxymethyl)pyrimidine => 4-Amino-5-hydroxymethyl-2-methylpyrimidine diphosphate. Reaction R04509 (thiDE), as in step 7 of reaction sequence 1.
Step 4: 4-Amino-5-hydroxymethyl-2-methylpyrimidine diphosphate + 4-Methyl-5-(2-phosphooxyethyl)thiazole => Thiamin monophosphate. 4-Amino-5-hydroxymethyl-2-methylpyrimidine diphosphate + 4-Methyl-5-(2-phosphooxyethyl)thiazole <=> Diphosphate + Thiamin monophosphate (R03223, EC 2.5.1.3). Catalysed by thiamine-phosphate pyrophosphorylase: thiE; hydroxymethylpyrimidine kinase / phosphomethylpyrimidine kinase / thiamine-phosphate diphosphorylase: thiDE.

Further reactions
- Thiamin monophosphate => Thiamine. Thiamin monophosphate + H2O <=> Thiamine + Orthophosphate (R02135, EC 3.1.3.100). Catalysed by ribosome biogenesis GTPase / thiamine phosphate phosphatase: rsgA_1 (GEOBRER4_10570), rsgA_2 (GEOBRER4_14350).
- Thiamin diphosphate => Thiamin monophosphate. Thiamin diphosphate + H2O <=> Thiamin monophosphate + Orthophosphate (R00615, EC 3.6.1.-). Catalysed by ribosome biogenesis GTPase / thiamine phosphate phosphatase: rsgA_1, rsgA_2.
- Thiamin diphosphate => Thiamin triphosphate. Thiamin diphosphate + ADP <=> Thiamin triphosphate + AMP (R11319, EC 2.7.4.3). Catalysed by adenylate kinase: adk (GEOBRER4_31840).
- D-Glyceraldehyde 3-phosphate + Pyruvate => 1-Deoxy-D-xylulose 5-phosphate. Pyruvate + D-Glyceraldehyde 3-phosphate <=> 1-Deoxy-D-xylulose 5-phosphate + CO2 (R05636, EC 2.2.1.7). Catalysed by 1-deoxy-D-xylulose-5-phosphate synthase: dxs1 (GEOBRER4_08470), dxs2 (GEOBRER4_28670).
- [Enzyme]-cysteine + L-Cysteine => [Enzyme]-S-sulfanylcysteine. [Enzyme]-cysteine + L-Cysteine <=> [Enzyme]-S-sulfanylcysteine + L-Alanine (R07460, EC 2.8.1.7). Catalysed by cysteine desulfurase: dndA (GEOBRER4_02230), nifS-1 (GEOBRER4_25760).

This pathway is Thiamine metabolism - Citrifermentans bremense.
KEGG pathway gbn00730
Class: Metabolism > Metabolism of cofactors and vitamins
